TCA cycle, glyoxylate bypass in Nonomuraea ATCC 55076

Genome GCF_002057455.1 (Actinomycetota); 2 of 2 orthologous groups present.

- AceA, Isocitrate lyase (COG2224; EC 4.1.3.1): BKM31_RS26025 (WP_080040624.1, 428 aa)
  D-threo-isocitrate = glyoxylate + succinate
- AceB, Malate synthase (COG2225; EC 2.3.3.9): BKM31_RS33720 (WP_080041978.1, 525 aa)
  glyoxylate + acetyl-CoA + H2O = (S)-malate + CoA + H(+)
